putrescine biosynthesis II

Organism: Amborella trichopoda
Source: AmborellaCyc enzyme list, placed on PMN pathways by enzyme name (computationally predicted pathway/genome database)

Reaction steps:
1. L-arginine + H+ => agmatine + CO2 (EC 4.1.1.19; ARGDECARBOX-RXN; location: periplasm (sensu Gram-negative Bacteria), cytosol)
   enzyme: arginine decarboxylase, biosynthetic, encoded by V1.0_SCAFFOLD00104.73, V1.0_SCAFFOLD00087.5, V1.0_SCAFFOLD00182.8, V1.0_SCAFFOLD00073.39
2. H2O + agmatine => ammonium + N-carbamoylputrescine (EC 3.5.3.12; AGMATINE-DEIMINASE-RXN)
   enzyme: agmatine deaminase, encoded by V1.0_SCAFFOLD00006.241
3. 2 H+ + N-carbamoylputrescine + H2O => putrescine + CO2 + ammonium (EC 3.5.1.53; N-CARBAMOYLPUTRESCINE-AMIDASE-RXN)
   enzyme: N-carbamoylputrescine amidohydrolase, encoded by V1.0_SCAFFOLD00040.50

Genes (6): V1.0_SCAFFOLD00104.73, V1.0_SCAFFOLD00087.5, V1.0_SCAFFOLD00182.8, V1.0_SCAFFOLD00073.39, V1.0_SCAFFOLD00006.241, V1.0_SCAFFOLD00040.50

Identifier: PWY-43
Pathway class: Putrescine Biosynthesis
Part of: superpathway of polyamine biosynthesis II
Linked pathways: putrescine -> spermidine biosynthesis I
Evidence in the reference record: computational

Summary (from the reference record of this pathway):
General Information: The polyamines (the most common of which are putrescine, spermidine and spermine) are a group of positively charged organic polycations that are involved in many biological processes, including binding to nucleic acids, stabilizing membranes, and stimulating several enzymes. In plants, polyamines have been involved in senescence and morphogenesis [PMID 11537482]. Their specific molecular functions in vivo are however not yet fully understood. putrescine and spermidine are found in all life forms, and spermine is found mostly in eukaryotes. putrescine is formed from L-arginine by arginine decarboxylase (ADC) (this pathway or, putatively, via putrescine biosynthesis I). [Note: putrescine can also be formed directly from L-ornithine by ornithine decarboxylase (ODC; EC 4.1.1.7). However, it has been shown in the literature that Arabidopsis thaliana most likely lacks enzymes catalyzing reaction EC 4.1.1.17 [PMID 11576438] (but is present in other plant species).] There are two flavors of the ADC pathway. In both cases L-arginine is first converted to agmatine by a biosynthetic arginine decarboxylase. However, in enterobacteria and mycobacteria agmatine is converted directly to putrescine by the enzyme agmatinase (this pathway), while in higher plants, Pseudomonas spp., Aeromonas spp., and lactic bacteria, agmatine is first hydrolyzed by agmatine deiminase into N-carbamoylputrescine and ammonia, and putrescine is formed by removal of the ureido group from N-carbamoylputrescine by the enzyme N-carbamoylputrescine amidohydrolase (this pathway).
